Phenylalanine, tyrosine and tryptophan biosynthesis - Streptomyces camelliae
KEGG pathway scaj00400
Organism: Streptomyces camelliae (Prokaryotes > Bacteria > Actinomycetota > Streptomyces)
The steps and any description are KEGG's general ones. This genome's genes are matched to them by orthology.
Class: Metabolism > Amino acid metabolism

## Shikimate pathway, phosphoenolpyruvate + erythrose-4P => chorismate (module M00022, partly present)
1) Phosphoenolpyruvate + D-Erythrose 4-phosphate => 2-Dehydro-3-deoxy-D-arabino-heptonate 7-phosphate. Phosphoenolpyruvate + D-Erythrose 4-phosphate + H2O <=> 2-Dehydro-3-deoxy-D-arabino-heptonate 7-phosphate + Orthophosphate (R01826, EC 2.5.1.54). Catalysed by 3-deoxy-7-phosphoheptulonate synthase: O1G22_30625, O1G22_43760.
2) 2-Dehydro-3-deoxy-D-arabino-heptonate 7-phosphate => 3-Dehydroquinate. 2-Dehydro-3-deoxy-D-arabino-heptonate 7-phosphate <=> 3-Dehydroquinate + Orthophosphate (R03083, EC 4.2.3.4). Catalysed by 3-dehydroquinate synthase: aroB (O1G22_34330).
3) 3-Dehydroquinate <=> 3-Dehydroshikimate. 3-Dehydroquinate <=> 3-Dehydroshikimate + H2O (R03084, EC 4.2.1.10). Catalysed by 3-dehydroquinate dehydratase II: aroQ (O1G22_31635).
4) 3-Dehydroshikimate <=> Shikimate. Reaction R02413. No gene is listed for this step.
5) Shikimate => Shikimate 3-phosphate. ATP + Shikimate <=> ADP + Shikimate 3-phosphate (R02412, EC 2.7.1.71). Catalysed by shikimate kinase: O1G22_04050, O1G22_34325.
6) Shikimate 3-phosphate <=> 5-O-(1-Carboxyvinyl)-3-phosphoshikimate. Phosphoenolpyruvate + Shikimate 3-phosphate <=> Orthophosphate + 5-O-(1-Carboxyvinyl)-3-phosphoshikimate (R03460, EC 2.5.1.19). Catalysed by 3-phosphoshikimate 1-carboxyvinyltransferase: aroA (O1G22_14540), aroA (O1G22_27005).
7) 5-O-(1-Carboxyvinyl)-3-phosphoshikimate => Chorismate. 5-O-(1-Carboxyvinyl)-3-phosphoshikimate <=> Chorismate + Orthophosphate (R01714, EC 4.2.3.5). Catalysed by chorismate synthase: aroC (O1G22_04055), aroC (O1G22_34320).

## Tryptophan biosynthesis, chorismate => tryptophan (module M00023, partly present)
1) Chorismate => Anthranilate. Chorismate + Ammonia <=> Anthranilate + Pyruvate + H2O (R00985, EC 4.1.3.27). Catalysed by anthranilate synthase component I: O1G22_31015. Alternatively: Chorismate + L-Glutamine <=> Anthranilate + Pyruvate + L-Glutamate (R00986, EC 4.1.3.27). Catalysed by anthranilate synthase component I: O1G22_31015.
2) Anthranilate <=> N-(5-Phospho-D-ribosyl)anthranilate. N-(5-Phospho-D-ribosyl)anthranilate + Diphosphate <=> Anthranilate + 5-Phospho-alpha-D-ribose 1-diphosphate (R01073, EC 2.4.2.18). Catalysed by anthranilate phosphoribosyltransferase: trpD (O1G22_30485).
3) N-(5-Phospho-D-ribosyl)anthranilate <=> 1-(2-Carboxyphenylamino)-1-deoxy-D-ribulose 5-phosphate (R03509, EC 5.3.1.24). Catalysed by phosphoribosyl isomerase A: priA (O1G22_30970).
4) 1-(2-Carboxyphenylamino)-1-deoxy-D-ribulose 5-phosphate <=> Indoleglycerol phosphate. 1-(2-Carboxyphenylamino)-1-deoxy-D-ribulose 5-phosphate <=> Indoleglycerol phosphate + CO2 + H2O (R03508, EC 4.1.1.48). Catalysed by indole-3-glycerol phosphate synthase: trpC (O1G22_31040).
5) Indoleglycerol phosphate <=> L-Tryptophan. L-Serine + Indoleglycerol phosphate <=> L-Tryptophan + D-Glyceraldehyde 3-phosphate + H2O (R02722, EC 4.2.1.20). Catalysed by tryptophan synthase alpha chain: trpA (O1G22_31050); tryptophan synthase beta chain: trpB (O1G22_31045); tryptophan synthase beta chain: O1G22_20935.

## Phenylalanine biosynthesis, chorismate => phenylpyruvate => phenylalanine (module M00024, partly present)
1) Chorismate <=> Prephenate (R01715, EC 5.4.99.5). Catalysed by chorismate mutase: O1G22_31190; chorismate mutase: O1G22_12085, O1G22_16620; chorismate mutase: aroH (O1G22_32810).
2) Prephenate => Phenylpyruvate. Prephenate <=> Phenylpyruvate + H2O + CO2 (R01373, EC 4.2.1.51). Catalysed by prephenate dehydratase: pheA (O1G22_21495).
3) Phenylpyruvate <=> L-Phenylalanine. L-Phenylalanine + 2-Oxoglutarate <=> Phenylpyruvate + L-Glutamate (R00694, EC 2.6.1.1, 2.6.1.9). Catalysed by aspartate aminotransferase: O1G22_00410, O1G22_17235; histidinol-phosphate aminotransferase: hisC (O1G22_21395), O1G22_30950, cobC (O1G22_32255).

## Tyrosine biosynthesis, chorismate => HPP => tyrosine (module M00025, partly present)
1) Chorismate <=> Prephenate. Reaction R01715 (O1G22_31190, O1G22_12085, O1G22_16620, aroH), as in step 1 of module M00024.
2) Prephenate <=> 3-(4-Hydroxyphenyl)pyruvate. Prephenate + NAD+ <=> 3-(4-Hydroxyphenyl)pyruvate + CO2 + NADH + H+ (R01728, EC 1.3.1.12). Catalysed by prephenate dehydrogenase: O1G22_32815.
3) 3-(4-Hydroxyphenyl)pyruvate <=> L-Tyrosine. L-Tyrosine + 2-Oxoglutarate <=> 3-(4-Hydroxyphenyl)pyruvate + L-Glutamate (R00734, EC 2.6.1.1, 2.6.1.9). Catalysed by aspartate aminotransferase: O1G22_00410, O1G22_17235; histidinol-phosphate aminotransferase: hisC, O1G22_30950, cobC.

## Further reactions
  L-Arogenate => L-Phenylalanine. L-Arogenate <=> L-Phenylalanine + H2O + CO2 (R00691, EC 4.2.1.51). Catalysed by prephenate dehydratase: pheA.
  3-Dehydroshikimate => 3,4-Dihydroxybenzoate. 3-Dehydroshikimate <=> 3,4-Dihydroxybenzoate + H2O (R01627, EC 4.2.1.118). Catalysed by 3-dehydroshikimate dehydratase: O1G22_07430.
  Shikimate <=> 3-Dehydroshikimate. Shikimate + NAD+ <=> 3-Dehydroshikimate + NADH + H+ (R06847, EC 1.1.1.24). Catalysed by quinate/shikimate dehydrogenase (NAD+): O1G22_07435.
  Indoleglycerol phosphate <=> Indole. Indoleglycerol phosphate <=> Indole + D-Glyceraldehyde 3-phosphate (R02340, EC 4.2.1.20). Catalysed by tryptophan synthase alpha chain: trpA; tryptophan synthase beta chain: trpB; tryptophan synthase beta chain: O1G22_20935.
  Indole => L-Tryptophan. L-Serine + Indole <=> L-Tryptophan + H2O (R00674, EC 4.2.1.20). Catalysed by tryptophan synthase alpha chain: trpA; tryptophan synthase beta chain: trpB; tryptophan synthase beta chain: O1G22_20935.
  Quinate <=> 3-Dehydroquinate. Quinate + NAD+ <=> 3-Dehydroquinate + NADH + H+ (R01872, EC 1.1.1.24). Catalysed by quinate/shikimate dehydrogenase (NAD+): O1G22_07435.
